# Solute transport > carrier-mediated transport > plastidial nitrite transporter (NITR2)

Organism: Helianthus annuus
Source: MapMan bin assignment (PLAZA 5.0)

Genes assigned to this bin (1):
- HanXRQChr02g0045201

Identifier: 24.2.23
Parent bin: Solute transport > carrier-mediated transport
